Lipid metabolism > lipid trafficking > endoplasmic reticulum-plastid lipid transfer > TGD lipid importer complex
Eucalyptus grandis, MapMan bin assignment (PLAZA 5.0)

Identifier: 5.8.2.2
Parent bin: Lipid metabolism > lipid trafficking > endoplasmic reticulum-plastid lipid transfer
Child terms with annotated genes: Lipid metabolism > lipid trafficking > endoplasmic reticulum-plastid lipid transfer > TGD lipid importer complex > permease component TGD1 (1); Lipid metabolism > lipid trafficking > endoplasmic reticulum-plastid lipid transfer > TGD lipid importer complex > substrate binding component TGD2 (1); Lipid metabolism > lipid trafficking > endoplasmic reticulum-plastid lipid transfer > TGD lipid importer complex > ATPase component TGD3 (1)

Lipid metabolism > lipid trafficking > endoplasmic reticulum-plastid lipid transfer > TGD lipid importer complex > permease component TGD1 (1):
- LOC104444857 (protein TRIGALACTOSYLDIACYLGLYCEROL 1, chloroplastic)

Lipid metabolism > lipid trafficking > endoplasmic reticulum-plastid lipid transfer > TGD lipid importer complex > substrate binding component TGD2 (1):
LOC104418131

Lipid metabolism > lipid trafficking > endoplasmic reticulum-plastid lipid transfer > TGD lipid importer complex > ATPase component TGD3 (1):
LOC104426721
